MapMan bin: Plant reproduction > flowering > autonomous floral-promotion pathway > flowering time factor (FCA/SSF)
Species: Solanum lycopersicum
Database: MapMan bin assignment (MapMan store resource 539)
Identifier: 28.1.2.1
Parent bin: Plant reproduction > flowering > autonomous floral-promotion pathway

Genes assigned to this bin (2):
- LOC101263627 (flowering time control protein FCA)
- LOC101267262 (flowering time control protein FCA)
